Protoporphyrin-IX biosynthesis in Bacillus methanolicus PB1

Class: Porphyrin-containing compound metabolism. Proteins placed by automatic annotation (unreviewed entries).

Sub-pathway: 5-aminolevulinate from L-glutamyl-tRNA(Glu)
Step 1 of 2: glutamyl-tRNA reductase (EC 1.2.1.70). Genes: hemA (PB1_15949, I3DXU5)
  (S)-4-amino-5-oxopentanoate + tRNA(Glu) + NADP(+) = L-glutamyl-tRNA(Glu) + NADPH + H(+) [RHEA:12344]
Step 2 of 2: glutamate-1-semialdehyde 2,1-aminomutase (EC 5.4.3.8). Genes: hemL (PB1_15924, I3DXU0), hemL (PB1_03935, I3E6D6)
  (S)-4-amino-5-oxopentanoate = 5-aminolevulinate [RHEA:14265]

Sub-pathway: coproporphyrinogen-III from 5-aminolevulinate
Step 1 of 4: porphobilinogen synthase (EC 4.2.1.24). Genes: PB1_15929 (I3DXU1)
  2 5-aminolevulinate = porphobilinogen + 2 H2O + H(+) [RHEA:24064]
Step 3 of 4: uroporphyrinogen-III synthase (EC 4.2.1.75). Genes: PB1_15934 (I3DXU2)
  hydroxymethylbilane = uroporphyrinogen III + H2O [RHEA:18965]
Step 4 of 4: uroporphyrinogen decarboxylase (EC 4.1.1.37). Genes: hemE (PB1_03330, I3E618)
  uroporphyrinogen III + 4 H(+) = coproporphyrinogen III + 4 CO2 [RHEA:19865]
